Purine metabolism - Saltatorellus ferox Poly30
KEGG pathway sfeo00230
Organism: Saltatorellus ferox Poly30
Derived from the reference map by orthology, which does not show that the pathway is active here.
Only part of this genome's gene assignments is listed here.
Class: Metabolism > Nucleotide metabolism

Reactions:
2-(Formamido)-N1-(5'-phosphoribosyl)acetamidine => Aminoimidazole ribotide. ATP + 2-(Formamido)-N1-(5'-phosphoribosyl)acetamidine <=> ADP + Orthophosphate + Aminoimidazole ribotide (R04208, EC 6.3.3.1). Catalysed by phosphoribosylformylglycinamidine cyclo-ligase: purM (Poly30_28930).
Hypoxanthine => IMP. IMP + Diphosphate <=> Hypoxanthine + 5-Phospho-alpha-D-ribose 1-diphosphate (R01132, EC 2.4.2.8). Catalysed by hypoxanthine phosphoribosyltransferase: hpt (Poly30_17660).
Xanthine => Xanthosine 5'-phosphate. Xanthosine 5'-phosphate + Diphosphate <=> Xanthine + 5-Phospho-alpha-D-ribose 1-diphosphate (R02142, EC 2.4.2.8). Catalysed by hypoxanthine phosphoribosyltransferase: hpt.
Guanine => GMP. GMP + Diphosphate <=> Guanine + 5-Phospho-alpha-D-ribose 1-diphosphate (R01229, EC 2.4.2.8). Catalysed by hypoxanthine phosphoribosyltransferase: hpt.
Sulfate => Adenylyl sulfate. ATP + Sulfate <=> Diphosphate + Adenylyl sulfate (R00529, EC 2.7.7.4). Catalysed by sulfate adenylyltransferase subunit 2: cysD (Poly30_54050).
